Organism: Enterococcus canintestini. Proteins placed by automatic annotation (unreviewed entries).

Member: N-acetylmuramic acid 6-phosphate etherase (EC 4.2.1.126). Genes: murQ (AKL21_06970, A0A267HRX4)
  N-acetyl-D-muramate 6-phosphate + H2O = N-acetyl-D-glucosamine 6-phosphate + (R)-lactate [RHEA:26410]

Pathway: N-acetylmuramate degradation (amino-sugar metabolism) in Enterococcus canintestini.
